LPS core biosynthesis in Pseudomonas knackmussii B13

Class: Bacterial outer membrane biogenesis. Proteins placed by automatic annotation (unreviewed entries).

Member: D-glycero-beta-D-manno-heptose 1-phosphate adenylyltransferase (EC 2.7.7.70); D-glycero-beta-D-manno-heptose-7-phosphate kinase (EC 2.7.1.167). Genes: hldE (PKB_5302, A0A024HPS9)
  D-glycero-beta-D-manno-heptose 1-phosphate + ATP + H(+) = ADP-D-glycero-beta-D-manno-heptose + diphosphate [RHEA:27465]
  D-glycero-beta-D-manno-heptose 7-phosphate + ATP = D-glycero-beta-D-manno-heptose 1,7-bisphosphate + ADP + H(+) [RHEA:27473]
Member: lipid IVA 3-deoxy-D-manno-octulosonic acid transferase (EC 2.4.99.12). Genes: waaA (PKB_5294, A0A024HP45)
  lipid IVA (E. coli) + CMP-3-deoxy-beta-D-manno-octulosonate = alpha-Kdo-(2->6)-lipid IVA (E. coli) + CMP + H(+) [RHEA:28066]
Other members. Genes: rfaP (PKB_5314, A0A024HP60)
